# Amino acid metabolism > degradation > branched-chain amino acid > branched-chain alpha-keto acid dehydrogenase complex > E1 2-oxoisovalerate dehydrogenase subcomplex

Organism: Cucumis sativus L.
Source: MapMan bin assignment (PLAZA 5.0)

Amino acid metabolism > degradation > branched-chain amino acid > branched-chain alpha-keto acid dehydrogenase complex > E1 2-oxoisovalerate dehydrogenase subcomplex > subunit alpha (2):
CsaV3_6G034530, CsaV3_6G041570

Amino acid metabolism > degradation > branched-chain amino acid > branched-chain alpha-keto acid dehydrogenase complex > E1 2-oxoisovalerate dehydrogenase subcomplex > subunit beta (1):
CsaV3_1G041530

Identifier: 4.2.7.2.1
Parent bin: Amino acid metabolism > degradation > branched-chain amino acid > branched-chain alpha-keto acid dehydrogenase complex
Child terms with annotated genes: Amino acid metabolism > degradation > branched-chain amino acid > branched-chain alpha-keto acid dehydrogenase complex > E1 2-oxoisovalerate dehydrogenase subcomplex > subunit alpha (2); Amino acid metabolism > degradation > branched-chain amino acid > branched-chain alpha-keto acid dehydrogenase complex > E1 2-oxoisovalerate dehydrogenase subcomplex > subunit beta (1)
